Thiamine diphosphate biosynthesis in Isobaculum melis

Class: Cofactor biosynthesis. Proteins placed by automatic annotation (unreviewed entries).

Member: tRNA uracil 4-sulfurtransferase (EC 2.8.1.4). Genes: thiI (SAMN04488559_104125, A0A1H9RKZ0)
  [ThiI sulfur-carrier protein]-S-sulfanyl-L-cysteine + a uridine in tRNA + 2 reduced [2Fe-2S]-[ferredoxin] + ATP + H(+) = [ThiI sulfur-carrier protein]-L-cysteine + a 4-thiouridine in tRNA + 2 oxidized [2Fe-2S]-[ferredoxin] + AMP + diphosphate [RHEA:24176]
  [ThiS sulfur-carrier protein]-C-terminal Gly-Gly-AMP + S-sulfanyl-L-cysteinyl-[cysteine desulfurase] + AH2 = [ThiS sulfur-carrier protein]-C-terminal-Gly-aminoethanethioate + L-cysteinyl-[cysteine desulfurase] + A + AMP + 2 H(+) [RHEA:43340]
